Organism: Cepphus grylle. Proteins placed by automatic annotation (unreviewed entries).

Sub-pathway: UDP-alpha-D-xylose from UDP-alpha-D-glucuronate
Step 1 of 1: UDP-glucuronate decarboxylase (EC 4.1.1.35). Genes: Uxs1 (CEPGRY_R00920, A0A7L3RTB5)
  UDP-alpha-D-glucuronate + H(+) = UDP-alpha-D-xylose + CO2 [RHEA:23916]

Pathway: UDP-alpha-D-xylose biosynthesis (nucleotide-sugar biosynthesis) in Cepphus grylle.
